Vesicle trafficking > retrograde trafficking > vesicle tethering > DSL1 tethering complex > component MIP1
Arabidopsis thaliana, MapMan bin assignment (MapMan store resource 532)

Identifier: 22.2.3.2.2
Parent bin: Vesicle trafficking > retrograde trafficking > vesicle tethering > DSL1 tethering complex

Genes assigned to this bin (1):
- ATZW10 (centromere/kinetochore protein, putative (ZW10))
